A KEGG organism pathway
Organism: Corynebacterium diphtheriae HC03 (Prokaryotes > Bacteria > Actinomycetota > Corynebacterium)
Projected from a reference pathway through KEGG orthologs, so not all of it need apply to this organism.

[Reaction sequence 1]
Step 1: 3-Phospho-D-glycerate => 3-Phosphonooxypyruvate. 3-Phospho-D-glycerate + NAD+ <=> 3-Phosphonooxypyruvate + NADH + H+ (R01513, EC 1.1.1.95). Catalysed by D-3-phosphoglycerate dehydrogenase / 2-oxoglutarate reductase: serA (CDHC03_1009).
Step 2: 3-Phosphonooxypyruvate => O-Phospho-L-serine. O-Phospho-L-serine + 2-Oxoglutarate <=> 3-Phosphonooxypyruvate + L-Glutamate (R04173, EC 2.6.1.52). Catalysed by phosphoserine aminotransferase: serC (CDHC03_0707).
Step 3: O-Phospho-L-serine => L-Serine. O-Phospho-L-serine + H2O <=> L-Serine + Orthophosphate (R00582, EC 3.1.3.3). Catalysed by phosphoserine phosphatase: serB (CDHC03_1749).

[Reaction sequence 2 (genes listed for only part of it)]
Step 1: D-Ribulose 5-phosphate + Formaldehyde => D-arabino-Hex-3-ulose 6-phosphate. Reaction R05338. No gene is listed for this step.
Step 2: D-arabino-Hex-3-ulose 6-phosphate => D-Fructose 6-phosphate. Reaction R05339. No gene is listed for this step.
Step 3: D-Fructose 6-phosphate => D-Fructose 1,6-bisphosphate. ATP + D-Fructose 6-phosphate <=> ADP + D-Fructose 1,6-bisphosphate (R00756, EC 2.7.1.11). Catalysed by ATP-dependent phosphofructokinase / diphosphate-dependent phosphofructokinase: pfkA (CDHC03_0993).
Step 4: D-Fructose 1,6-bisphosphate <=> D-Glyceraldehyde 3-phosphate. D-Fructose 1,6-bisphosphate <=> Glycerone phosphate + D-Glyceraldehyde 3-phosphate (R01068, EC 4.1.2.13). Catalysed by fructose-bisphosphate aldolase, class II: fda (CDHC03_1987).

[Further reactions]
* Glycine => L-Serine. 5,10-Methylenetetrahydrofolate + Glycine + H2O <=> Tetrahydrofolate + L-Serine (R00945, EC 2.1.2.1). Catalysed by glycine hydroxymethyltransferase: glyA (CDHC03_0836).
* 2-Phospho-D-glycerate <=> Phosphoenolpyruvate. 2-Phospho-D-glycerate <=> Phosphoenolpyruvate + H2O (R00658, EC 4.2.1.11). Catalysed by enolase 1/2/3: eno (CDHC03_0822).
* Phosphoenolpyruvate => Oxaloacetate. Orthophosphate + Oxaloacetate <=> H2O + Phosphoenolpyruvate + CO2 (R00345, EC 4.1.1.31). Catalysed by phosphoenolpyruvate carboxylase: ppc (CDHC03_1027).
* Oxaloacetate => (S)-Malate. (S)-Malate + NAD+ <=> Oxaloacetate + NADH + H+ (R00342, EC 1.1.1.37). Catalysed by malate dehydrogenase: mdh (CDHC03_1698).
* Acetate <=> Acetyl phosphate. ATP + Acetate <=> ADP + Acetyl phosphate (R00315, EC 2.7.2.1). Catalysed by acetate kinase: ackA (CDHC03_1935).
* Acetyl phosphate <=> Acetyl-CoA. Acetyl-CoA + Orthophosphate <=> CoA + Acetyl phosphate (R00230, EC 2.3.1.8). Catalysed by phosphate acetyltransferase: pta (CDHC03_1936).
* (2R)-3-Sulfolactate => 3-Sulfopyruvate. (2R)-3-Sulfolactate + NAD+ <=> 3-Sulfopyruvate + NADH + H+ (R07136, EC 1.1.1.37). Catalysed by malate dehydrogenase: mdh.
* D-Fructose 1,6-bisphosphate => D-Fructose 6-phosphate. D-Fructose 1,6-bisphosphate + H2O <=> D-Fructose 6-phosphate + Orthophosphate (R00762, EC 3.1.3.11). Catalysed by fructose-1,6-bisphosphatase II: fbp (CDHC03_0843).
* L-Serine => 5,10-Methylenetetrahydromethanopterin. L-Serine + 5,6,7,8-Tetrahydromethanopterin <=> 5,10-Methylenetetrahydromethanopterin + Glycine + H2O (R09099, EC 2.1.2.1). Catalysed by glycine hydroxymethyltransferase: glyA.
* 2-Phospho-D-glycerate <=> 3-Phospho-D-glycerate (R01518, EC 5.4.2.11). Catalysed by 2,3-bisphosphoglycerate-dependent phosphoglycerate mutase: gpmA (CDHC03_0318).

[Compounds on the reference map, across all species]
CO2; Pyruvate; Acetyl-CoA; Acetate; Oxaloacetate; Glycine; Glyoxylate; Formate; L-Serine; Formaldehyde; Phosphoenolpyruvate; L-Tyrosine; D-Fructose 6-phosphate; Tetrahydrofolate; Glycerone phosphate; D-Glyceraldehyde 3-phosphate; Methanol; 5,10-Methylenetetrahydrofolate; (S)-Malate; Hydroxypyruvate; Glycerone; 3-Phospho-D-glycerate; D-Ribulose 5-phosphate; Methylamine; Acetyl phosphate; D-Xylulose 5-phosphate; CO; D-Glycerate; 2-Oxoadipate; D-Fructose 1,6-bisphosphate; Tyramine; Dimethylamine; Trimethylamine; Sulfoacetaldehyde; 2-Phospho-D-glycerate; Methanofuran; Coenzyme F420; Formylmethanofuran; O-Phospho-L-serine; S-Formylglutathione; N-Methyl-L-glutamate; Reduced coenzyme F420; Trimethylamine N-oxide; 5,6,7,8-Tetrahydromethanopterin; 5-Formyl-5,6,7,8-tetrahydromethanopterin; Methane; 3-Phosphonooxypyruvate; Coenzyme M; 2-(Methylthio)ethanesulfonate; 5,10-Methenyltetrahydromethanopterin; L-Malyl-CoA; 5,10-Methylenetetrahydromethanopterin; 5-Methyl-5,6,7,8-tetrahydromethanopterin; Coenzyme B; 5-Amino-6-(1-D-ribitylamino)uracil; Coenzyme M 7-mercaptoheptanoylthreonine-phosphate heterodisulfide; 3-Sulfopyruvate; D-arabino-Hex-3-ulose 6-phosphate; (2R)-O-Phospho-3-sulfolactate; (2R)-3-Sulfolactate; S-(Hydroxymethyl)glutathione; (R)-(Homo)2-citrate; 2-Oxopimelate; 2-Oxosuberate; 7-Oxoheptanoic acid; 7-Mercaptoheptanoic acid; 7-Mercaptoheptanoylthreonine; (-)-threo-Iso(homo)2-citrate; (R)-(Homo)3-citrate; (-)-threo-Iso(homo)3-citrate; 5-Methyl-H4SPT; Tetrahydrosarcinapterin; Coenzyme F420-3; Coenzyme F420-1; Coenzyme F420-0; 7,8-Didemethyl-8-hydroxy-5-deazariboflavin; (2S)-Lactyl-2-diphospho-5'-guanosine; (2S)-2-Phospholactate; cis-(Homo)2-aconitate; cis-(Homo)3-aconitate; gamma-Glutamyltyramine; (5-Formylfuran-3-yl)methyl phosphate; [5-(Aminomethyl)furan-3-yl]methyl phosphate; [5-(Aminomethyl)furan-3-yl]methyl diphosphate; (4-{4-[2-(gamma-L-Glutamylamino)ethyl]phenoxymethyl}furan-2-yl)methanamine; 5-Amino-5-(4-hydroxybenzyl)-6-(D-ribitylimino)-5,6-dihydrouracil; Dehydro coenzyme F420-0; Enolpyruvoyl-2-diphospho-5'-guanosine

Name of this pathway: Methane metabolism - Corynebacterium diphtheriae HC03
KEGG pathway cdr00680
Class: Metabolism > Energy metabolism

Methane is metabolized principally by methanotrophs and methanogens in the global carbon cycle. Methanotrophs consume methane as the only source of carbon, while methanogens produce methane as a metabolic byproduct. Methylotrophs, which are microorganisms that can obtain energy for growth by oxidizing one-carbon compounds, such as methanol and methane, are situated between methanotrophs and methanogens. Methanogens can obtain energy for growth by converting a limited number of substrates to methane under anaerobic conditions. Three types of methanogenic pathways are known: CO2 to methane, methanol to methane, and acetate to methane. Methanogens use 2-mercaptoethanesulfonate (CoM; coenzyme M) as the terminal methyl carrier in methanogenesis and have four enzymes for CoM biosynthesis. Coenzyme B-Coenzyme M heterodisulfide reductase (Hdr), requiring for the final reaction steps of methanogenic pathway, is divided into two types: cytoplasmic HdrABC in most methanogens and membrane-bound HdrED in Methanosarcina species. In methanotrophs and methyltrophs methane is oxidized to form formaldehyde, which is at the diverging point for further oxidation to CO2 for energy source and assimilation for biosynthesis. There are three pathways that convert formaldehyde to C2 or C3 compounds: serine pathway, ribulose monophosphate pathway, and xylulose monophosphate pathway. The first two pathways are found in prokaryotes and the third is found in yeast. As a special case of methylotrophs, various amines can be used as carbon sources in trimethylamine metabolism.

[Modules complete in this genome]
* Serine biosynthesis, glycerate-3P => serine (M00020)

[Related pathways]
* Glycolysis / Gluconeogenesis; Pentose phosphate pathway; Glycine, serine and threonine metabolism; Lysine biosynthesis; Glyoxylate and dicarboxylate metabolism; Other carbon fixation pathways; Riboflavin metabolism; Folate biosynthesis; Nitrogen metabolism; Sulfur metabolism
